# Protein biosynthesis > organelle machinery > mitochondrial ribosome biogenesis > small ribosomal subunit proteome > component uS8m

Organism: Zea mays
Source: MapMan bin assignment (MapMan store resource 537)

Genes assigned to this bin (1):
- LOC100285614 (40S ribosomal protein S15a-like)

Identifier: 17.6.1.3.7
Parent bin: Protein biosynthesis > organelle machinery > mitochondrial ribosome biogenesis > small ribosomal subunit proteome
